Organism: Allium sativum
Source: MapMan bin assignment (PLAZA 5.0)

Chlorophyllase (3):
Asa0G00922, Asa2G06484, Asa2G06502

Dephytylase (2):
Asa0G05814, Asa0G05815

7-hydroxymethyl a reductase (2):
Asa4G05866, Asa8G01022

B reductase complex (3):
Asa3G00253, Asa3G00265, Asa6G05988

PAO-phyllobilin pathway (7):
Asa2G04903 Asa2G04904 Asa3G03709 Asa3G05001 Asa5G02557 Asa7G00596 Asa7G06088

MapMan bin: Coenzyme metabolism > chlorophyll metabolism > chlorophyll catabolism
Identifier: 7.13.2
Parent bin: Coenzyme metabolism > chlorophyll metabolism
Child terms with annotated genes: Coenzyme metabolism > chlorophyll metabolism > chlorophyll catabolism > chlorophyllase (CLH) (3); Coenzyme metabolism > chlorophyll metabolism > chlorophyll catabolism > chlorophyll dephytylase (CLD) (2); Coenzyme metabolism > chlorophyll metabolism > chlorophyll catabolism > 7-hydroxymethyl chlorophyll(ide) a reductase (HCAR) (2); Coenzyme metabolism > chlorophyll metabolism > chlorophyll catabolism > chlorophyll b reductase complex (3); Coenzyme metabolism > chlorophyll metabolism > chlorophyll catabolism > PAO-phyllobilin pathway (7)
